DUMP biosynthesis in Desulfurella amilsii

Class: Pyrimidine metabolism. Proteins placed by automatic annotation (unreviewed entries).

Sub-pathway: dUMP from dCTP (dUTP route)
Step 1 of 2: dCTP deaminase (EC 3.5.4.13). Genes: dcd (DESAMIL20_34, A0A1X4XZH0)
  dCTP + H2O + H(+) = dUTP + NH4(+) [RHEA:22680]
Step 2 of 2: dUTP diphosphatase (EC 3.6.1.23). Genes: dut (DESAMIL20_295, A0A1X4XZA3)
  dUTP + H2O = dUMP + diphosphate + H(+) [RHEA:10248]
